# Thiamine metabolism - Bombilactobacillus folatiphilus
KEGG pathway bfp00730
Organism: Bombilactobacillus folatiphilus (Prokaryotes > Bacteria > Bacilli > Bombilactobacillus)
Projected from a reference pathway through KEGG orthologs, so not all of it need apply to this organism.
Only part of this genome's gene assignments is listed here.
Class: Metabolism > Metabolism of cofactors and vitamins

[Thiamine salvage pathway, HMP/HET => TMP (module M00899, complete in this genome)]
1) 5-(2-Hydroxyethyl)-4-methylthiazole => 4-Methyl-5-(2-phosphooxyethyl)thiazole. ATP + 5-(2-Hydroxyethyl)-4-methylthiazole <=> ADP + 4-Methyl-5-(2-phosphooxyethyl)thiazole (R04448, EC 2.7.1.50). Catalysed by hydroxyethylthiazole kinase: thiM (MOO45_07620).
2) New starting compound: 4-Amino-5-hydroxymethyl-2-methylpyrimidine => 4-Amino-2-methyl-5-(phosphooxymethyl)pyrimidine. ATP + 4-Amino-5-hydroxymethyl-2-methylpyrimidine <=> ADP + 4-Amino-2-methyl-5-(phosphooxymethyl)pyrimidine (R03471, EC 2.7.1.49). Catalysed by hydroxymethylpyrimidine/phosphomethylpyrimidine kinase: thiD (MOO45_07625).
3) 4-Amino-2-methyl-5-(phosphooxymethyl)pyrimidine => 4-Amino-5-hydroxymethyl-2-methylpyrimidine diphosphate. ATP + 4-Amino-2-methyl-5-(phosphooxymethyl)pyrimidine <=> ADP + 4-Amino-5-hydroxymethyl-2-methylpyrimidine diphosphate (R04509, EC 2.7.4.7). Catalysed by hydroxymethylpyrimidine/phosphomethylpyrimidine kinase: thiD.
4) 4-Amino-5-hydroxymethyl-2-methylpyrimidine diphosphate + 4-Methyl-5-(2-phosphooxyethyl)thiazole => Thiamin monophosphate. 4-Amino-5-hydroxymethyl-2-methylpyrimidine diphosphate + 4-Methyl-5-(2-phosphooxyethyl)thiazole <=> Diphosphate + Thiamin monophosphate (R03223, EC 2.5.1.3). Catalysed by thiamine-phosphate pyrophosphorylase: thiE (MOO45_07630).

[Further reactions]
- Adenylyl-[sulfur-carrier protein] => Thiocarboxy-[sulfur-carrier protein]. [Enzyme]-S-sulfanylcysteine + Adenylyl-[sulfur-carrier protein] + Reduced acceptor <=> AMP + Thiocarboxy-[sulfur-carrier protein] + [Enzyme]-cysteine + Acceptor (R07461, EC 2.8.1.4). Catalysed by tRNA uracil 4-sulfurtransferase: thiI (MOO45_03320).
- 4-Amino-5-hydroxymethyl-2-methylpyrimidine diphosphate + 2-(2-Carboxy-4-methylthiazol-5-yl)ethyl phosphate => Thiamin monophosphate. 4-Amino-5-hydroxymethyl-2-methylpyrimidine diphosphate + 2-(2-Carboxy-4-methylthiazol-5-yl)ethyl phosphate <=> Thiamin monophosphate + Diphosphate + CO2 (R10712, EC 2.5.1.3). Catalysed by thiamine-phosphate pyrophosphorylase: thiE.
- Thiamin monophosphate => Thiamine. Thiamin monophosphate + H2O <=> Thiamine + Orthophosphate (R02135, EC 3.1.3.100). Catalysed by ribosome biogenesis GTPase / thiamine phosphate phosphatase: rsgA (MOO45_05195).
- Thiamine => Thiamin diphosphate. ATP + Thiamine <=> AMP + Thiamin diphosphate (R00619, EC 2.7.6.2). Catalysed by thiamine pyrophosphokinase: MOO45_05185.
- Thiamin diphosphate => Thiamin monophosphate. Thiamin diphosphate + H2O <=> Thiamin monophosphate + Orthophosphate (R00615, EC 3.6.1.-). Catalysed by ribosome biogenesis GTPase / thiamine phosphate phosphatase: rsgA.
- Thiamin diphosphate => Thiamin triphosphate. Thiamin diphosphate + ADP <=> Thiamin triphosphate + AMP (R11319, EC 2.7.4.3). Catalysed by adenylate kinase: MOO45_01420.
- [Enzyme]-cysteine + L-Cysteine => [Enzyme]-S-sulfanylcysteine. [Enzyme]-cysteine + L-Cysteine <=> [Enzyme]-S-sulfanylcysteine + L-Alanine (R07460, EC 2.8.1.7). Catalysed by cysteine desulfurase: MOO45_03315, MOO45_03490.

[Modules complete in this genome]
- Thiamine salvage pathway, HMP/HET => TMP (M00899)
